One subsystem of ecModel_batch_curated (Yeast-Species-GEMs, ec_Tetrapisispora_blattae_GEM), a genome-scale metabolic model of Henningerozyma blattae: 10 reactions and 6 genes.

1. acetyl-CoA carboxylase, reaction, EC 6.3.4.14
   acetyl-CoA + ATP + bicarbonate → ADP + H+ + malonyl-CoA + phosphate  (cytoplasm)
   Genes: I2H5V8_TETBL and I2H6X2_TETBL

2. B-ketoacyl-ACP synthase (acetoacetyl-ACP), EC 2.3.1.41
   acetyl-ACP + carboxyacetyl-ACP + H+ → carbon dioxide + ACP1 + acetoacetyl-ACP  (mitochondrion)
   Genes: I2H1K7_TETBL and I2H550_TETBL

3. 3-oxoacyl-ACP reductase (3-hydroxybutanoyl-ACP), EC 1.1.1.100
   H+ + NADPH + acetoacetyl-ACP → NADP(+) + 3-hydroxybutanoyl-ACP  (mitochondrion)
   Genes: I2H6X6_TETBL

4. B-ketoacyl-ACP synthase (3-oxo-hexanoyl-ACP), EC 2.3.1.41
   carboxyacetyl-ACP + H+ + butanoyl-ACP → carbon dioxide + ACP1 + 3-oxo-hexanoyl-ACP  (mitochondrion)
   Genes: I2H1K7_TETBL and I2H550_TETBL

5. 3-oxoacyl-ACP reductase (3-hydroxyhexanoyl-ACP), EC 1.1.1.100
   H+ + NADPH + 3-oxo-hexanoyl-ACP → NADP(+) + 3-hydroxyhexanoyl-ACP  (mitochondrion)
   Genes: I2H6X6_TETBL

6. B-ketoacyl-ACP synthase (3-oxo-octanoyl-ACP), EC 2.3.1.41
   carboxyacetyl-ACP + H+ + hexanoyl-ACP → carbon dioxide + ACP1 + 3-oxo-octanoyl-ACP  (mitochondrion)
   Genes: I2H1K7_TETBL and I2H550_TETBL

7. 3-oxoacyl-ACP reductase (3-hydroxyoctanoyl-ACP), EC 1.1.1.100
   H+ + NADPH + 3-oxo-octanoyl-ACP → NADP(+) + 3-hydroxyoctanoyl-ACP  (mitochondrion)
   Genes: I2H6X6_TETBL

8. biotin synthase, EC 2.8.1.6
   dethiobiotin + polysulphur → biotin + 2 H+  (cytoplasm)
   Genes: I2H0C7_TETBL

9. biotin-[acetyl-CoA-carboxylase] ligase, EC 6.3.4.-, 6.3.4.10, 6.3.4.11, 6.3.4.15, 6.3.4.9
   ATP + biotin + H+ → biotinyl-5'-AMP + diphosphate  (cytoplasm)
   Genes: I2H5V8_TETBL

10. biotin synthase (reversible), EC 2.8.1.6
   biotin + 2 H+ → dethiobiotin + polysulphur  (cytoplasm)
   Genes: I2H0C7_TETBL

Genes: I2H5V8_TETBL, I2H6X2_TETBL, I2H0C7_TETBL, I2H1K7_TETBL, I2H550_TETBL, I2H6X6_TETBL

Subsystem: Biotin metabolism